Organism: Rattus norvegicus (translated from human by orthology)
Evidence: text mining, prediction, high-throughput screens or automatic expansion of pathway diagrams; not curated as such by hand

Text-mined or predicted regulation:
A6JL60 represses transcription of [this gene product] [ExTRI, GEREDB; PMID 17726090]
Foxm1 induces transcription of [this gene product] [GEREDB; PMID 17984092]
Pax5 induces transcription of [this gene product] [ExTRI; PMID 9722295]
Transcription factors without a cited paper, each regulates transcription of [this gene product]: A0A8I5ZMQ8, A6IHU9, Egr1, Ets1, Gata2 [PAZAR, DoRothEA confidence D]

Target: Uhmk1
Identifier: Q63285
Protein name: Serine/threonine-protein kinase Kist